# Photosynthesis > CAM/C4 photosynthesis > phosphoenolpyruvate (PEP) carboxylase activity > PEP carboxylase

Organism: Solanum lycopersicum
Source: MapMan bin assignment (PLAZA 5.0)

Genes assigned to this bin (5):
PEPC1, PEPC2, PEPC4, ppc1, ppc2

Identifier: 1.4.1.1
Parent bin: Photosynthesis > CAM/C4 photosynthesis > phosphoenolpyruvate (PEP) carboxylase activity
